Cell division > meiotic recombination > meiotic double strand break processing > ssDNA endonuclease (COM1/SAE2)
Manihot esculenta, MapMan bin assignment (MapMan store resource 540)

Identifier: 13.3.3.3
Parent bin: Cell division > meiotic recombination > meiotic double strand break processing

Genes assigned to this bin (2):
- LOC110624476 (protein gamma response 1)
- manes.07g004300
